Riboflavin biosynthesis in Tsuneonella suprasediminis

Class: Cofactor biosynthesis. Proteins placed by automatic annotation (unreviewed entries).

Sub-pathway: 2-hydroxy-3-oxobutyl phosphate from D-ribulose 5-phosphate
Step 1 of 1: 3,4-dihydroxy-2-butanone-4-phosphate synthase (EC 4.1.99.12). Genes: ribB (D6858_13125, A0A419QYM6)
  D-ribulose 5-phosphate = (2S)-2-hydroxy-3-oxobutyl phosphate + formate + H(+) [RHEA:18457]

Sub-pathway: 5-amino-6-(D-ribitylamino)uracil from GTP
Step 1 of 4: GTP cyclohydrolase II (EC 3.5.4.25). Genes: ribA (D6858_15150, A0A419QYF6)
  GTP + 4 H2O = 2,5-diamino-6-hydroxy-4-(5-phosphoribosylamino)-pyrimidine + formate + 2 phosphate + 3 H(+) [RHEA:23704]
Step 2 of 4: diaminohydroxyphosphoribosylaminopyrimidine deaminase (EC 3.5.4.26); 5-amino-6-(5-phosphoribosylamino)uracil reductase (EC 1.1.1.193). Genes: ribD (D6858_07610, A0A419R1K2)
  2,5-diamino-6-hydroxy-4-(5-phosphoribosylamino)-pyrimidine + H2O + H(+) = 5-amino-6-(5-phospho-D-ribosylamino)uracil + NH4(+) [RHEA:21868]
  5-amino-6-(5-phospho-D-ribitylamino)uracil + NADP(+) = 5-amino-6-(5-phospho-D-ribosylamino)uracil + NADPH + H(+) [RHEA:17845]

Sub-pathway: riboflavin from 2-hydroxy-3-oxobutyl phosphate and 5-amino-6-(D-ribitylamino)uracil
Step 1 of 2: 6,7-dimethyl-8-ribityllumazine synthase (EC 2.5.1.78). Genes: ribH (D6858_11230, A0A419R098)
  (2S)-2-hydroxy-3-oxobutyl phosphate + 5-amino-6-(D-ribitylamino)uracil = 6,7-dimethyl-8-(1-D-ribityl)lumazine + phosphate + 2 H2O + H(+) [RHEA:26152]
